L-cysteine biosynthesis in Sphaerulina musiva SO2202

Class: Amino-acid biosynthesis. Proteins placed by automatic annotation (unreviewed entries).

Sub-pathway: L-cysteine from L-homocysteine and L-serine
Step 1 of 2: cystathionine beta-synthase (EC 4.2.1.22). Genes: SEPMUDRAFT_125392 (M3B1J5)
  L-homocysteine + L-serine = L,L-cystathionine + H2O [RHEA:10112]
